# Carubv10028397m.g targets (part 1 of 2)

Organism: Capsella rubella
Source: PlantRegMap
Method: promoter motif matches that lie in conserved elements or pass the FunTFBS conservation filter

Targets with a functional binding site (FunTFBS) (457):
Carubv10000039m.g, Carubv10000059m.g, Carubv10000158m.g, Carubv10000161m.g, Carubv10000170m.g, Carubv10000209m.g, Carubv10000217m.g, Carubv10000232m.g, Carubv10000237m.g, Carubv10000248m.g, Carubv10000393m.g, Carubv10000458m.g, Carubv10000481m.g, Carubv10000493m.g, Carubv10000769m.g, Carubv10000787m.g, Carubv10000823m.g, Carubv10001004m.g, Carubv10001018m.g, Carubv10001127m.g, Carubv10001163m.g, Carubv10001209m.g, Carubv10001381m.g, Carubv10001497m.g, Carubv10001538m.g,
Carubv10001583m.g, Carubv10001585m.g, Carubv10001591m.g, Carubv10001670m.g, Carubv10001715m.g, Carubv10001721m.g, Carubv10001747m.g, Carubv10001762m.g, Carubv10001786m.g, Carubv10001877m.g, Carubv10002419m.g, Carubv10002442m.g, Carubv10002465m.g, Carubv10002469m.g, Carubv10002481m.g, Carubv10002488m.g, Carubv10002489m.g, Carubv10002557m.g, Carubv10002611m.g, Carubv10002620m.g, Carubv10002621m.g, Carubv10002643m.g, Carubv10002774m.g, Carubv10002775m.g, Carubv10002863m.g,
Carubv10002918m.g, Carubv10003018m.g, Carubv10003039m.g, Carubv10003045m.g, Carubv10003081m.g, Carubv10003117m.g, Carubv10003152m.g, Carubv10003169m.g, Carubv10003177m.g, Carubv10003195m.g, Carubv10003322m.g, Carubv10003326m.g, Carubv10003524m.g, Carubv10003611m.g, Carubv10003748m.g, Carubv10003752m.g, Carubv10003804m.g, Carubv10003832m.g, Carubv10003855m.g, Carubv10003879m.g, Carubv10003887m.g, Carubv10003999m.g, Carubv10004006m.g, Carubv10004114m.g, Carubv10004122m.g,
Carubv10004163m.g, Carubv10004275m.g, Carubv10004368m.g, Carubv10004477m.g, Carubv10004652m.g, Carubv10004686m.g, Carubv10004719m.g, Carubv10004844m.g, Carubv10004864m.g, Carubv10004884m.g, Carubv10005332m.g, Carubv10005371m.g, Carubv10005395m.g, Carubv10005420m.g, Carubv10005526m.g, Carubv10005759m.g, Carubv10005772m.g, Carubv10005809m.g, Carubv10005839m.g, Carubv10005845m.g, Carubv10005862m.g, Carubv10005895m.g, Carubv10005987m.g, Carubv10006037m.g, Carubv10006060m.g,
Carubv10006191m.g, Carubv10006197m.g, Carubv10006206m.g, Carubv10006303m.g, Carubv10006414m.g, Carubv10006448m.g, Carubv10006449m.g, Carubv10006575m.g, Carubv10006639m.g, Carubv10006658m.g, Carubv10006712m.g, Carubv10006830m.g, Carubv10006845m.g, Carubv10006853m.g, Carubv10006934m.g, Carubv10006960m.g, Carubv10006962m.g, Carubv10007021m.g, Carubv10007038m.g, Carubv10007148m.g, Carubv10007150m.g, Carubv10007176m.g, Carubv10007183m.g, Carubv10007241m.g, Carubv10007365m.g,
Carubv10007486m.g, Carubv10007496m.g, Carubv10007590m.g, Carubv10007663m.g, Carubv10007680m.g, Carubv10007713m.g, Carubv10007766m.g, Carubv10007809m.g, Carubv10007838m.g, Carubv10008222m.g, Carubv10008233m.g, Carubv10008253m.g, Carubv10008265m.g, Carubv10008319m.g, Carubv10008376m.g, Carubv10008453m.g, Carubv10008456m.g, Carubv10008484m.g, Carubv10008771m.g, Carubv10008815m.g, Carubv10008996m.g, Carubv10009058m.g, Carubv10009171m.g, Carubv10009207m.g, Carubv10009217m.g,
Carubv10009436m.g, Carubv10009444m.g, Carubv10009454m.g, Carubv10009522m.g, Carubv10009581m.g, Carubv10009772m.g, Carubv10010058m.g, Carubv10010281m.g, Carubv10010522m.g, Carubv10010540m.g, Carubv10010555m.g, Carubv10010571m.g, Carubv10010610m.g, Carubv10010664m.g, Carubv10010750m.g, Carubv10010791m.g, Carubv10010881m.g, Carubv10010913m.g, Carubv10010920m.g, Carubv10010973m.g, Carubv10011013m.g, Carubv10011065m.g, Carubv10011096m.g, Carubv10011100m.g, Carubv10011155m.g,
Carubv10011226m.g, Carubv10011251m.g, Carubv10011351m.g, Carubv10011417m.g, Carubv10011719m.g, Carubv10011742m.g, Carubv10011806m.g, Carubv10011867m.g, Carubv10011944m.g, Carubv10011970m.g, Carubv10011987m.g, Carubv10012007m.g, Carubv10012101m.g, Carubv10012258m.g, Carubv10012275m.g, Carubv10012355m.g, Carubv10012376m.g, Carubv10012377m.g, Carubv10012385m.g, Carubv10012420m.g, Carubv10012456m.g, Carubv10012464m.g, Carubv10012470m.g, Carubv10012475m.g, Carubv10012499m.g,
Carubv10012563m.g, Carubv10012643m.g, Carubv10012722m.g, Carubv10012725m.g, Carubv10012753m.g, Carubv10012759m.g, Carubv10012789m.g, Carubv10012836m.g, Carubv10012889m.g, Carubv10012929m.g, Carubv10012971m.g, Carubv10013102m.g, Carubv10013218m.g, Carubv10013272m.g, Carubv10013284m.g, Carubv10013322m.g, Carubv10013329m.g, Carubv10013471m.g, Carubv10013473m.g, Carubv10013491m.g, Carubv10013521m.g, Carubv10013850m.g, Carubv10013969m.g, Carubv10014015m.g, Carubv10014036m.g,
Carubv10014123m.g, Carubv10014157m.g, Carubv10014259m.g, Carubv10014377m.g, Carubv10014440m.g, Carubv10014477m.g, Carubv10014741m.g, Carubv10014759m.g, Carubv10014812m.g, Carubv10014840m.g, Carubv10014951m.g, Carubv10014981m.g, Carubv10015000m.g, Carubv10015081m.g, Carubv10015134m.g, Carubv10015230m.g, Carubv10015237m.g, Carubv10015331m.g, Carubv10015333m.g, Carubv10015352m.g, Carubv10015436m.g, Carubv10015448m.g, Carubv10015555m.g, Carubv10015559m.g, Carubv10015596m.g,
Carubv10015627m.g, Carubv10015628m.g, Carubv10015691m.g, Carubv10015703m.g, Carubv10015744m.g, Carubv10015745m.g, Carubv10015752m.g, Carubv10015828m.g, Carubv10015848m.g, Carubv10015922m.g, Carubv10015968m.g, Carubv10015998m.g, Carubv10016011m.g, Carubv10016039m.g, Carubv10016049m.g, Carubv10016109m.g, Carubv10016169m.g, Carubv10016268m.g, Carubv10016359m.g, Carubv10016361m.g, Carubv10016408m.g, Carubv10016430m.g, Carubv10016474m.g, Carubv10016661m.g, Carubv10016664m.g,
Carubv10016753m.g, Carubv10017118m.g, Carubv10017170m.g, Carubv10017228m.g, Carubv10017450m.g, Carubv10017645m.g, Carubv10017766m.g, Carubv10017938m.g, Carubv10017951m.g, Carubv10017962m.g, Carubv10017990m.g, Carubv10018152m.g, Carubv10018166m.g, Carubv10018224m.g, Carubv10018295m.g, Carubv10018432m.g, Carubv10018486m.g, Carubv10018527m.g, Carubv10018618m.g, Carubv10018646m.g, Carubv10018752m.g, Carubv10018788m.g, Carubv10018846m.g, Carubv10018870m.g, Carubv10018972m.g,
Carubv10019047m.g, Carubv10019076m.g, Carubv10019135m.g, Carubv10019137m.g, Carubv10019305m.g, Carubv10019364m.g, Carubv10019405m.g, Carubv10019455m.g, Carubv10019533m.g, Carubv10019736m.g, Carubv10019758m.g, Carubv10019795m.g, Carubv10019832m.g, Carubv10019902m.g, Carubv10019954m.g, Carubv10020022m.g, Carubv10020072m.g, Carubv10020121m.g, Carubv10020148m.g, Carubv10020235m.g, Carubv10020331m.g, Carubv10020415m.g, Carubv10020459m.g, Carubv10020471m.g, Carubv10020655m.g,
Carubv10020719m.g, Carubv10020755m.g, Carubv10020793m.g, Carubv10021099m.g, Carubv10021262m.g, Carubv10021266m.g, Carubv10021321m.g, Carubv10021439m.g, Carubv10021491m.g, Carubv10021495m.g, Carubv10021601m.g, Carubv10021602m.g, Carubv10021608m.g, Carubv10021633m.g, Carubv10021648m.g, Carubv10021652m.g, Carubv10021686m.g, Carubv10021692m.g, Carubv10021714m.g, Carubv10021768m.g, Carubv10021804m.g, Carubv10021849m.g, Carubv10021904m.g, Carubv10022021m.g, Carubv10022096m.g,
Carubv10022183m.g, Carubv10022206m.g, Carubv10022242m.g, Carubv10022428m.g, Carubv10022530m.g, Carubv10022545m.g, Carubv10022552m.g, Carubv10022702m.g, Carubv10022799m.g, Carubv10022827m.g, Carubv10023133m.g, Carubv10023238m.g, Carubv10023386m.g, Carubv10023391m.g, Carubv10023427m.g, Carubv10023524m.g, Carubv10023594m.g, Carubv10023647m.g, Carubv10023671m.g, Carubv10023691m.g, Carubv10023943m.g, Carubv10024057m.g, Carubv10024060m.g, Carubv10024101m.g, Carubv10024325m.g,
Carubv10024440m.g, Carubv10024551m.g, Carubv10024581m.g, Carubv10024594m.g, Carubv10024603m.g, Carubv10024619m.g, Carubv10024810m.g, Carubv10024811m.g, Carubv10024876m.g, Carubv10025047m.g, Carubv10025050m.g, Carubv10025078m.g, Carubv10025130m.g, Carubv10025182m.g, Carubv10025207m.g, Carubv10025210m.g, Carubv10025217m.g, Carubv10025278m.g, Carubv10025309m.g, Carubv10025319m.g, Carubv10025461m.g, Carubv10025462m.g, Carubv10025477m.g, Carubv10025576m.g, Carubv10025579m.g,
Carubv10025696m.g, Carubv10025762m.g, Carubv10025786m.g, Carubv10025790m.g, Carubv10025817m.g, Carubv10025833m.g, Carubv10025883m.g, Carubv10025942m.g, Carubv10026034m.g, Carubv10026262m.g, Carubv10026270m.g, Carubv10026281m.g, Carubv10026297m.g, Carubv10026473m.g, Carubv10026512m.g, Carubv10026682m.g, Carubv10026708m.g, Carubv10026711m.g, Carubv10026763m.g, Carubv10026939m.g, Carubv10027046m.g, Carubv10027116m.g, Carubv10027174m.g, Carubv10027216m.g, Carubv10027219m.g,
Carubv10027252m.g, Carubv10027312m.g, Carubv10027353m.g, Carubv10027547m.g, Carubv10027609m.g, Carubv10027708m.g, Carubv10027752m.g, Carubv10027797m.g, Carubv10027877m.g, Carubv10027890m.g, Carubv10027943m.g, Carubv10027997m.g, Carubv10028073m.g, Carubv10028078m.g, Carubv10028114m.g, Carubv10028135m.g, Carubv10028153m.g, Carubv10028180m.g, Carubv10028217m.g, Carubv10028272m.g, Carubv10028295m.g, Carubv10028318m.g, Carubv10028321m.g, Carubv10028349m.g, Carubv10028379m.g,
Carubv10028423m.g, Carubv10028442m.g, Carubv10028475m.g, Carubv10028481m.g, Carubv10028564m.g, Carubv10028571m.g, Carubv10028602m.g

Targets with a motif in a conserved element (1256):
Carubv10000071m.g, Carubv10000080m.g, Carubv10000087m.g, Carubv10000088m.g, Carubv10000120m.g, Carubv10000156m.g, Carubv10000200m.g, Carubv10000206m.g, Carubv10000234m.g, Carubv10000249m.g, Carubv10000254m.g, Carubv10000310m.g, Carubv10000321m.g, Carubv10000335m.g, Carubv10000347m.g, Carubv10000363m.g, Carubv10000381m.g, Carubv10000388m.g, Carubv10000475m.g, Carubv10000554m.g, Carubv10000560m.g, Carubv10000569m.g, Carubv10000592m.g, Carubv10000593m.g, Carubv10000607m.g,
Carubv10000628m.g, Carubv10000633m.g, Carubv10000649m.g, Carubv10000687m.g, Carubv10000720m.g, Carubv10000778m.g, Carubv10000826m.g, Carubv10000854m.g, Carubv10000876m.g, Carubv10000884m.g, Carubv10000885m.g, Carubv10000905m.g, Carubv10000923m.g, Carubv10000940m.g, Carubv10000948m.g, Carubv10000983m.g, Carubv10000996m.g, Carubv10001024m.g, Carubv10001029m.g, Carubv10001052m.g, Carubv10001086m.g, Carubv10001090m.g, Carubv10001131m.g, Carubv10001164m.g, Carubv10001231m.g,
Carubv10001256m.g, Carubv10001292m.g, Carubv10001346m.g, Carubv10001359m.g, Carubv10001430m.g, Carubv10001435m.g, Carubv10001448m.g, Carubv10001469m.g, Carubv10001479m.g, Carubv10001487m.g, Carubv10001504m.g, Carubv10001510m.g, Carubv10001515m.g, Carubv10001539m.g, Carubv10001566m.g, Carubv10001620m.g, Carubv10001627m.g, Carubv10001638m.g, Carubv10001647m.g, Carubv10001657m.g, Carubv10001713m.g, Carubv10001748m.g, Carubv10001794m.g, Carubv10001831m.g, Carubv10001875m.g,
Carubv10001956m.g, Carubv10001965m.g, Carubv10001967m.g, Carubv10002006m.g, Carubv10002012m.g, Carubv10002027m.g, Carubv10002049m.g, Carubv10002136m.g, Carubv10002138m.g, Carubv10002142m.g, Carubv10002162m.g, Carubv10002165m.g, Carubv10002172m.g, Carubv10002177m.g, Carubv10002207m.g, Carubv10002264m.g, Carubv10002328m.g, Carubv10002401m.g, Carubv10002436m.g, Carubv10002440m.g, Carubv10002441m.g, Carubv10002453m.g, Carubv10002462m.g, Carubv10002513m.g, Carubv10002520m.g,
Carubv10002533m.g, Carubv10002579m.g, Carubv10002652m.g, Carubv10002670m.g, Carubv10002729m.g, Carubv10002735m.g, Carubv10002751m.g, Carubv10002752m.g, Carubv10002793m.g, Carubv10002828m.g, Carubv10002837m.g, Carubv10002846m.g, Carubv10002857m.g, Carubv10002889m.g, Carubv10002913m.g, Carubv10002915m.g, Carubv10002932m.g, Carubv10002969m.g, Carubv10002972m.g, Carubv10002983m.g, Carubv10003049m.g, Carubv10003126m.g, Carubv10003128m.g, Carubv10003133m.g, Carubv10003148m.g,
Carubv10003155m.g, Carubv10003162m.g, Carubv10003172m.g, Carubv10003213m.g, Carubv10003217m.g, Carubv10003251m.g, Carubv10003267m.g, Carubv10003279m.g, Carubv10003293m.g, Carubv10003331m.g, Carubv10003353m.g, Carubv10003369m.g, Carubv10003395m.g, Carubv10003397m.g, Carubv10003401m.g, Carubv10003419m.g, Carubv10003422m.g, Carubv10003429m.g, Carubv10003430m.g, Carubv10003433m.g, Carubv10003474m.g, Carubv10003476m.g, Carubv10003486m.g, Carubv10003498m.g, Carubv10003514m.g,
Carubv10003522m.g, Carubv10003552m.g, Carubv10003586m.g, Carubv10003596m.g, Carubv10003629m.g, Carubv10003673m.g, Carubv10003683m.g, Carubv10003695m.g, Carubv10003710m.g, Carubv10003765m.g, Carubv10003766m.g, Carubv10003795m.g, Carubv10003835m.g, Carubv10003866m.g, Carubv10003909m.g, Carubv10003916m.g, Carubv10003931m.g, Carubv10003963m.g, Carubv10003973m.g, Carubv10003979m.g, Carubv10003997m.g, Carubv10004007m.g, Carubv10004013m.g, Carubv10004016m.g, Carubv10004034m.g,
Carubv10004112m.g, Carubv10004150m.g, Carubv10004154m.g, Carubv10004161m.g, Carubv10004168m.g, Carubv10004196m.g, Carubv10004232m.g, Carubv10004237m.g, Carubv10004238m.g, Carubv10004240m.g, Carubv10004263m.g, Carubv10004322m.g, Carubv10004326m.g, Carubv10004458m.g, Carubv10004473m.g, Carubv10004481m.g, Carubv10004517m.g, Carubv10004530m.g, Carubv10004549m.g, Carubv10004565m.g, Carubv10004610m.g, Carubv10004620m.g, Carubv10004633m.g, Carubv10004636m.g, Carubv10004656m.g,
Carubv10004663m.g, Carubv10004675m.g, Carubv10004713m.g, Carubv10004733m.g, Carubv10004736m.g, Carubv10004808m.g, Carubv10004911m.g, Carubv10004931m.g, Carubv10005041m.g, Carubv10005051m.g, Carubv10005060m.g, Carubv10005087m.g, Carubv10005133m.g, Carubv10005146m.g, Carubv10005202m.g, Carubv10005236m.g, Carubv10005238m.g, Carubv10005247m.g, Carubv10005250m.g, Carubv10005277m.g, Carubv10005293m.g, Carubv10005300m.g, Carubv10005325m.g, Carubv10005361m.g, Carubv10005386m.g,
Carubv10005424m.g, Carubv10005453m.g, Carubv10005469m.g, Carubv10005552m.g, Carubv10005586m.g, Carubv10005607m.g, Carubv10005618m.g, Carubv10005619m.g, Carubv10005633m.g, Carubv10005638m.g, Carubv10005665m.g, Carubv10005667m.g, Carubv10005672m.g, Carubv10005737m.g, Carubv10005742m.g, Carubv10005774m.g, Carubv10005790m.g, Carubv10005810m.g, Carubv10005838m.g, Carubv10005841m.g, Carubv10005875m.g, Carubv10005894m.g, Carubv10005959m.g, Carubv10005999m.g, Carubv10006047m.g,
Carubv10006072m.g, Carubv10006078m.g, Carubv10006130m.g, Carubv10006150m.g, Carubv10006185m.g, Carubv10006207m.g, Carubv10006213m.g, Carubv10006215m.g, Carubv10006249m.g, Carubv10006250m.g, Carubv10006290m.g, Carubv10006332m.g, Carubv10006342m.g, Carubv10006355m.g, Carubv10006371m.g, Carubv10006376m.g, Carubv10006392m.g, Carubv10006410m.g, Carubv10006433m.g, Carubv10006473m.g, Carubv10006542m.g, Carubv10006583m.g, Carubv10006593m.g, Carubv10006594m.g, Carubv10006600m.g,
Carubv10006619m.g, Carubv10006625m.g, Carubv10006629m.g, Carubv10006668m.g, Carubv10006709m.g, Carubv10006714m.g, Carubv10006719m.g, Carubv10006729m.g, Carubv10006739m.g, Carubv10006775m.g, Carubv10006788m.g, Carubv10006836m.g, Carubv10006858m.g, Carubv10006887m.g, Carubv10006908m.g, Carubv10006971m.g, Carubv10006974m.g, Carubv10006999m.g, Carubv10007050m.g, Carubv10007063m.g, Carubv10007072m.g, Carubv10007080m.g, Carubv10007089m.g, Carubv10007104m.g, Carubv10007121m.g,
Carubv10007130m.g, Carubv10007143m.g, Carubv10007159m.g, Carubv10007228m.g, Carubv10007232m.g, Carubv10007291m.g, Carubv10007293m.g, Carubv10007306m.g, Carubv10007354m.g, Carubv10007410m.g, Carubv10007444m.g, Carubv10007468m.g, Carubv10007492m.g, Carubv10007502m.g, Carubv10007505m.g, Carubv10007520m.g, Carubv10007523m.g, Carubv10007554m.g, Carubv10007569m.g, Carubv10007612m.g, Carubv10007634m.g, Carubv10007700m.g, Carubv10007704m.g, Carubv10007715m.g, Carubv10007748m.g,
Carubv10007755m.g, Carubv10007773m.g, Carubv10007792m.g, Carubv10007822m.g, Carubv10007833m.g, Carubv10007880m.g, Carubv10007929m.g, Carubv10007942m.g, Carubv10008006m.g, Carubv10008020m.g, Carubv10008059m.g, Carubv10008080m.g, Carubv10008088m.g, Carubv10008122m.g, Carubv10008201m.g, Carubv10008231m.g, Carubv10008246m.g, Carubv10008247m.g, Carubv10008339m.g, Carubv10008344m.g, Carubv10008388m.g, Carubv10008449m.g, Carubv10008466m.g, Carubv10008507m.g, Carubv10008543m.g,
Carubv10008619m.g, Carubv10008620m.g, Carubv10008628m.g, Carubv10008640m.g, Carubv10008645m.g, Carubv10008682m.g, Carubv10008688m.g, Carubv10008711m.g, Carubv10008741m.g, Carubv10008764m.g, Carubv10008806m.g, Carubv10008842m.g, Carubv10008861m.g, Carubv10008936m.g, Carubv10008965m.g, Carubv10009044m.g, Carubv10009057m.g, Carubv10009120m.g, Carubv10009142m.g, Carubv10009163m.g, Carubv10009221m.g, Carubv10009231m.g, Carubv10009235m.g, Carubv10009249m.g, Carubv10009282m.g,
Carubv10009340m.g, Carubv10009346m.g, Carubv10009347m.g, Carubv10009357m.g, Carubv10009414m.g, Carubv10009418m.g, Carubv10009430m.g, Carubv10009472m.g, Carubv10009480m.g, Carubv10009625m.g, Carubv10009691m.g, Carubv10009746m.g, Carubv10009762m.g, Carubv10009770m.g, Carubv10009780m.g, Carubv10009806m.g, Carubv10009810m.g, Carubv10009815m.g, Carubv10009825m.g, Carubv10009826m.g, Carubv10009841m.g, Carubv10009845m.g, Carubv10009869m.g, Carubv10009878m.g, Carubv10009885m.g
